superpathway of scopolin and esculin biosynthesis

Organism: Elaeis guineensis
Source: OilpalmCyc enzyme list, placed on PMN pathways by enzyme name (computationally predicted pathway/genome database)

Reactions in order:
[phenylpropanoid biosynthesis, initial reactions]
1. L-phenylalanine => trans-cinnamate + ammonium (EC 4.3.1.25, 4.3.1.24; PHENYLALANINE-AMMONIA-LYASE-RXN)
   enzyme: phenylalanine ammonia-lyase, encoded by p5.00_sc10673_p0001, p5.00_sc00122_p0033, p5.00_sc00066_p0001, p5.00_sc00071_p0096, p5.00_sc00076_p0011, p5.00_sc00334_p0013, p5.00_sc00006_p0156, p5.00_sc01789_p0001
2. H+ + trans-cinnamate + dioxygen + NADPH => H2O + NADP+ + 4-coumarate (EC 1.14.13.11; TRANS-CINNAMATE-4-MONOOXYGENASE-RXN)
   no enzyme is linked to this step in the database
3. 4-coumarate => (E)-2,4-dihydroxycinnamate (EC 1; RXN-14167)
   no enzyme is linked to this step in the database
4. (E)-2,4-dihydroxycinnamate => (Z)-2,4-dihydroxycinnamate (EC 5.2; RXN-14166)
   no enzyme is linked to this step in the database
5. (Z)-2,4-dihydroxycinnamate => umbelliferone (RXN-14168)
   no enzyme is linked to this step in the database
6. umbelliferone => esculetin (RXN-14165)
   no enzyme is linked to this step in the database
7. S-adenosyl-L-methionine + esculetin => scopoletin + S-adenosyl-L-homocysteine + H+ (EC 2.1.1; RXN-13473)
   no enzyme is linked to this step in the database
8. H+ + 4-coumarate + NADPH + dioxygen => trans-caffeate + H2O + NADP+ (EC 1.14.14.96; RXN-1103)
   no enzyme is linked to this step in the database
   follows step 2
9. S-adenosyl-L-methionine + trans-caffeate => H+ + ferulate + S-adenosyl-L-homocysteine (EC 2.1.1.68; RXN-1104)
   enzyme: caffeate O-methyltransferase, encoded by p5.00_sc00013_p0100, p5.00_sc00097_p0021
10. ferulate + 2-oxoglutarate + dioxygen => (E)-6'-hydroxyferulate + succinate + CO2 (RXN-14071)
   no enzyme is linked to this step in the database
11. (E)-6'-hydroxyferulate => (Z)-6'-hydroxyferulate (EC 5.2; RXN-14070)
   no enzyme is linked to this step in the database
12. (Z)-6'-hydroxyferulate => scopoletin (RXN-14072)
   no enzyme is linked to this step in the database
13. UDP-α-D-glucose + scopoletin => H+ + scopolin + UDP (EC 2.4.1.128; SCOPOLETIN-GLUCOSYLTRANSFERASE-RXN)
   no enzyme is linked to this step in the database
   follows step 7
14. esculetin + D-glucopyranose <=> esculin + H2O (EC 2.4.1; RXN-13470)
   no enzyme is linked to this step in the database
   follows step 6

Genes (10): p5.00_sc10673_p0001, p5.00_sc00122_p0033, p5.00_sc00066_p0001, p5.00_sc00071_p0096, p5.00_sc00076_p0011, p5.00_sc00334_p0013, p5.00_sc00006_p0156, p5.00_sc01789_p0001, p5.00_sc00013_p0100, p5.00_sc00097_p0021

Identifier: PWY-7186
Synonyms: post-harvest physiological deterioration hydroxycoumarin and hydrocycoumarin glucoside biosynthesis; PPD hydroxycoumarin and hydrocycoumarin glucoside biosynthesis
Pathway class: Coumarins Biosynthesis
Sub-pathways: phenylpropanoid biosynthesis, initial reactions

Summary (from the reference record of this pathway):
General Background In cassava, rapid post-harvest physiological deterioration (PPD) causes significant losses for farmers each year. Cassava is an important staple food crop in developing countries and serves as the second highest source of calories in sub-Saharan Africa. Unfortunately, around a quarter of the annual cassava crop can be lost due to PPD in Africa [PMID 21526968]. Therefore, efforts are underway to characterize the biochemical pathways that contribute to PPD. The formation of scopolin,scopoletin, esculin, and esculetin begins in cassava plants shortly after they are cut and there is strong evidence that scopoletin contributes to the deterioration of cassava tubers. Scopoletin (7-hydroxy-6-methoxy coumarin) is a hydroxycoumarin. It is found in a number of plant species including Arabidopsis, cassava, sweet potato, sunflower, cotton and tobacco [PMID 19004461, 18547395]. Scopoletin is thought to be involved in plant defense responses. In tobacco, accumulation of scopoletin was shown to strongly correlate with tobacco mosaic virus-induced localized acquired resistance [PMID 12060240]. Scopoletin appears to have many pharmacological effects as well, such as antidepressant [PMID 20599906], anti-arthritic [PMID 21078410],and anti-gastro-esophageal inflammatory [PMID 21163341]. It may also help to ameliorate insulin resistance [PMID 20886413] treat of hypertriglyceridemia [PMID 17786283]. In addition, it was also shown to have antitermite activity [PMID 20563628]. About This Pathway Despite the importance of this pathway for plant and human health, many details on the reactions and enzymes involved in scopolin and scopoletin biosynythesis remain unclear, and may differ between different species. The first reaction, presumably catalyzed by a phenylalanine ammonia lyase in cassava, is likely found in all species. However, the downstream reactions including hydroxylations, isomerizations, etc., are generally less-well characterized and likely less conserved. For instance, genetic and biochemical evidence in Arabidopsis support the conclusion that in this species scopoletin is derived from feruloyl-CoA, not ferulate [PMID 18547395], as shown in the scopoletin biosynthesis parthway. However, experiments carried out using isotopically labeled substrates did not reveal a CoA dependence for scopolin biosynthesis in cassava as depicted in this pathway [PMID 19004461]. At least three different biosynthetic routes for scopolin have been suggested [PMID 19004461] however, isotopic feeding experiments reveal that the dominant pathway for scopolin biosynthesis proceeds through ferulate. In contrast, esculetin and esculin are primarily made via 2'4'-dihydroxycinnamate. Only a small amount of esculetin is methylated to form scopoletin in Manihot esculenta [PMID 19004461].
